Organism: Oceanibaculum pacificum. Proteins placed by automatic annotation (unreviewed entries).

Sub-pathway: chorismate from D-erythrose 4-phosphate and phosphoenolpyruvate
Step 2 of 7: 3-dehydroquinate synthase (EC 4.2.3.4). Genes: aroB (AUP43_10175, A0A154W161)
  7-phospho-2-dehydro-3-deoxy-D-arabino-heptonate = 3-dehydroquinate + phosphate [RHEA:21968]
Step 3 of 7: 3-dehydroquinate dehydratase (EC 4.2.1.10). Genes: aroQ (AUP43_03905, A0A154VAF2), aroQ (AUP43_12985, A0A154VQ40)
  3-dehydroquinate = 3-dehydroshikimate + H2O [RHEA:21096]
Step 5 of 7: shikimate kinase (EC 2.7.1.71). Genes: aroK (AUP43_10180, A0A154W191)
  shikimate + ATP = 3-phosphoshikimate + ADP + H(+) [RHEA:13121]
Step 6 of 7: 3-phosphoshikimate 1-carboxyvinyltransferase (EC 2.5.1.19). Genes: aroA (AUP43_07640, A0A154W6C2)
  3-phosphoshikimate + phosphoenolpyruvate = 5-O-(1-carboxyvinyl)-3-phosphoshikimate + phosphate [RHEA:21256]
Step 7 of 7: chorismate synthase (EC 4.2.3.5). Genes: aroC (AUP43_06210, A0A154W9X3)
  5-O-(1-carboxyvinyl)-3-phosphoshikimate = chorismate + phosphate [RHEA:21020]

Pathway: chorismate biosynthesis (metabolic intermediate biosynthesis) in Oceanibaculum pacificum.
